# Protein modification > phosphorylation > CAMK protein kinase superfamily > SNF1-related protein kinase (SnRK3)

Organism: Cucumis sativus L.
Source: MapMan bin assignment (PLAZA 5.0)

Genes assigned to this bin (19):
- CsaV3_1G028820
- CsaV3_3G007670
- CsaV3_1G033260
- CsaV3_6G019060
- CsaV3_6G000240
- CsaV3_6G019070
- CsaV3_1G030280
- CsaV3_6G050960
- CsaV3_2G003670
- CsaV3_3G012720
- CsaV3_4G036630
- CsaV3_4G017300
- CsaV3_3G015590
- CsaV3_2G030480
- CsaV3_1G036820
- CsaV3_2G013250
- CsaV3_UNG100750
- CsaV3_6G051970
- CsaV3_6G000230

Identifier: 18.4.5.3
Parent bin: Protein modification > phosphorylation > CAMK protein kinase superfamily
